MapMan bin: Cell wall organisation > lignin > monolignol glycosylation and deglycosylation
Species: Brassica rapa
Database: MapMan bin assignment (PLAZA 5.0)
Identifier: 21.6.3
Parent bin: Cell wall organisation > lignin
Child terms with annotated genes: Cell wall organisation > lignin > monolignol glycosylation and deglycosylation > coniferyl-alcohol glucosyltransferase (5); Cell wall organisation > lignin > monolignol glycosylation and deglycosylation > coniferin beta-glucosidase (3)

Cell wall organisation > lignin > monolignol glycosylation and deglycosylation > coniferyl-alcohol glucosyltransferase (5):
BraA01t02296Z, BraA03t13895Z, BraA03t13896Z, BraA07t29453Z, BraA09t36631Z

Cell wall organisation > lignin > monolignol glycosylation and deglycosylation > coniferin beta-glucosidase (3):
- BraA03t14369Z
- BraA01t01252Z
- BraA03t14370Z
